MapMan bin: Protein biosynthesis > ribosome biogenesis > rRNA biosynthesis > post-transcriptional rRNA modification > methylation > rRNA adenosine dimethylase (PFC)
Species: Phyllostachys edulis
Database: MapMan bin assignment (PLAZA 5.0)
Identifier: 17.1.1.2.1.3
Parent bin: Protein biosynthesis > ribosome biogenesis > rRNA biosynthesis > post-transcriptional rRNA modification > methylation

Genes assigned to this bin (1):
- PH02Gene05605
